L-serine biosynthesis in Balaeniceps rex

Class: Amino-acid biosynthesis. Proteins placed by automatic annotation (unreviewed entries).

Sub-pathway: L-serine from 3-phospho-D-glycerate
Step 1 of 3: phosphoglycerate dehydrogenase (EC 1.1.1.95). Genes: Phgdh (BALREX_R08341, A0A7L2UY07)
  (2R)-3-phosphoglycerate + NAD(+) = 3-phosphooxypyruvate + NADH + H(+) [RHEA:12641]
Step 3 of 3: phosphoserine phosphatase (EC 3.1.3.3). Genes: Psph (BALREX_R06603, A0A7L2UCX5)
  O-phospho-D-serine + H2O = D-serine + phosphate [RHEA:24873]
  O-phospho-L-serine + H2O = L-serine + phosphate [RHEA:21208]
